Ribosome - Algoriphagus sp. NBT04N3
KEGG pathway algo03010
Organism: Algoriphagus sp. NBT04N3 (Prokaryotes > Bacteria > Bacteroidota > Algoriphagus)
Derived from the reference map by orthology, which does not show that the pathway is active here.
Class: Genetic Information Processing > Translation

Genes:
* GYM62_00175: 16S ribosomal RNA [K01977]
* GYM62_02680: 16S ribosomal RNA [K01977]
* GYM62_13765: 16S ribosomal RNA [K01977]
* GYM62_00190: 23S ribosomal RNA [K01980]
* GYM62_02685: 23S ribosomal RNA [K01980]
* GYM62_13760: 23S ribosomal RNA [K01980]
* rrf (GYM62_00195): 5S ribosomal RNA [K01985]
* rrf (GYM62_02690): 5S ribosomal RNA [K01985]
* rrf (GYM62_13755): 5S ribosomal RNA [K01985]
* rpsA (GYM62_02285): 30S ribosomal protein S1 [K02945]
* rpsB (GYM62_00780): 30S ribosomal protein S2 [K02967]
* rpsC (GYM62_14180): 30S ribosomal protein S3 [K02982]
* rpsD (GYM62_14080): 30S ribosomal protein S4 [K02986]
* rpsE (GYM62_14125): 30S ribosomal protein S5 [K02988]
* GYM62_01715: 30S ribosomal protein S6 [K02990]
* rpsG (GYM62_14225): 30S ribosomal protein S7 [K02992]
* rpsH (GYM62_14140): 30S ribosomal protein S8 [K02994]
* rpsI (GYM62_00785): 30S ribosomal protein S9 [K02996]
* rpsJ (GYM62_14215): 30S ribosomal protein S10 [K02946]
* rpsK (GYM62_14085): 30S ribosomal protein S11 [K02948]
* GYM62_14230: 30S ribosomal protein S12 [K02950]
* rpsM (GYM62_14090): 30S ribosomal protein S13 [K02952]
* rpsN (GYM62_14145): 30S ribosomal protein S14 [K02954]
* rpsO (GYM62_07215): 30S ribosomal protein S15 [K02956]
* GYM62_15645: 30S ribosomal protein S16 [K02959]
* rpsQ (GYM62_14165): 30S ribosomal protein S17 [K02961]
* rpsR (GYM62_01710): 30S ribosomal protein S18 [K02963]
* rpsS (GYM62_14190): 30S ribosomal protein S19 [K02965]
* GYM62_00915: 30S ribosomal protein S20 [K02968]
* GYM62_14635: 30S ribosomal protein S21 [K02970]
* GYM62_08580: 30S ribosomal protein THX [K19033]
* GYM62_14260: 50S ribosomal protein L1 [K02863]
* rplB (GYM62_14195): 50S ribosomal protein L2 [K02886]
* rplC (GYM62_14210): 50S ribosomal protein L3 [K02906]
* rplD (GYM62_14205): 50S ribosomal protein L4 [K02926]
* rplE (GYM62_14150): 50S ribosomal protein L5 [K02931]
* rplF (GYM62_14135): 50S ribosomal protein L6 [K02933]
* GYM62_01705: 50S ribosomal protein L9 [K02939]
* GYM62_14255: 50S ribosomal protein L10 [K02864]
* rplK (GYM62_14265): 50S ribosomal protein L11 [K02867]
* rplL (GYM62_14250): 50S ribosomal protein L7/L12 [K02935]
* rplM (GYM62_00790): 50S ribosomal protein L13 [K02871]
* rplN (GYM62_14160): 50S ribosomal protein L14 [K02874]
* rplO (GYM62_14115): 50S ribosomal protein L15 [K02876]
* rplP (GYM62_14175): 50S ribosomal protein L16 [K02878]
* rplQ (GYM62_14070): 50S ribosomal protein L17 [K02879]
* GYM62_14130: 50S ribosomal protein L18 [K02881]
* rplS (GYM62_15660): 50S ribosomal protein L19 [K02884]
* rplT (GYM62_07245): 50S ribosomal protein L20 [K02887]
* rplU (GYM62_20610): 50S ribosomal protein L21 [K02888]
* rplV (GYM62_14185): 50S ribosomal protein L22 [K02890]
* rplW (GYM62_14200): 50S ribosomal protein L23 [K02892]
* rplX (GYM62_14155): 50S ribosomal protein L24 [K02895]
* GYM62_01665: 50S ribosomal protein L25/general stress protein Ctc [K02897]
* rpmA (GYM62_20615): 50S ribosomal protein L27 [K02899]
* GYM62_13680: 50S ribosomal protein L28 [K02902]
* rpmC (GYM62_14170): 50S ribosomal protein L29 [K02904]
* rpmD (GYM62_14120): 50S ribosomal protein L30 [K02907]
* GYM62_13505: type
* rpmF (GYM62_09875): 50S ribosomal protein L32 [K02911]
* rpmG (GYM62_13685): 50S ribosomal protein L33 [K02913]
* rpmH (GYM62_00150): 50S ribosomal protein L34 [K02914]
* rpmI (GYM62_07250): 50S ribosomal protein L35 [K02916]
* rpmJ (GYM62_14095): 50S ribosomal protein L36 [K02919]
